MapMan bin: Cell cycle organisation > mitosis and meiosis > sister chromatid separation > spindle assembly checkpoint machinery > checkpoint protein (MAD3/BUBR1)
Species: Gossypium hirsutum
Database: MapMan bin assignment (PLAZA 5.0)
Identifier: 13.3.4.5.5
Parent bin: Cell cycle organisation > mitosis and meiosis > sister chromatid separation > spindle assembly checkpoint machinery

Genes assigned to this bin (5):
Gohir.A05G282600, Gohir.A05G331300, Gohir.D04G069900, Gohir.D05G283800, Gohir.D05G283802
